Organism: Methanococcus voltae A3. Proteins placed by automatic annotation (unreviewed entries).

Sub-pathway: chorismate from D-erythrose 4-phosphate and phosphoenolpyruvate
Step 3 of 7: 3-dehydroquinate dehydratase (EC 4.2.1.10). Genes: aroD (Mvol_0937, D7DTY4)
  3-dehydroquinate = 3-dehydroshikimate + H2O [RHEA:21096]
Step 4 of 7: shikimate dehydrogenase (NADP(+)) (EC 1.1.1.25). Genes: aroE (Mvol_0777, D7DTH6)
  shikimate + NADP(+) = 3-dehydroshikimate + NADPH + H(+) [RHEA:17737]
Step 5 of 7: shikimate kinase (EC 2.7.1.71). Genes: aroK (Mvol_1198, D7DUP5)
  shikimate + ATP = 3-phosphoshikimate + ADP + H(+) [RHEA:13121]
Step 6 of 7: 3-phosphoshikimate 1-carboxyvinyltransferase (EC 2.5.1.19). Genes: aroA (Mvol_1665, D7DR43)
  3-phosphoshikimate + phosphoenolpyruvate = 5-O-(1-carboxyvinyl)-3-phosphoshikimate + phosphate [RHEA:21256]
Step 7 of 7: chorismate synthase (EC 4.2.3.5). Genes: aroC (Mvol_0935, D7DTY2)
  5-O-(1-carboxyvinyl)-3-phosphoshikimate = chorismate + phosphate [RHEA:21020]

Pathway: chorismate biosynthesis (metabolic intermediate biosynthesis) in Methanococcus voltae A3.
